AMP biosynthesis via de novo pathway in Aspergillus pseudonomiae

Class: Purine metabolism. Proteins placed by automatic annotation (unreviewed entries).

Sub-pathway: AMP from IMP
Step 1 of 2: adenylosuccinate synthase (EC 6.3.4.4). Genes: BDV37DRAFT_261430 (A0A5N7CYH4)
  IMP + L-aspartate + GTP = N(6)-(1,2-dicarboxyethyl)-AMP + GDP + phosphate + 2 H(+) [RHEA:15753]
Step 2 of 2: adenylosuccinate lyase (EC 4.3.2.2). Genes: BDV37DRAFT_282594 (A0A5N6HRT6)
  (2S)-2-[5-amino-1-(5-phospho-beta-D-ribosyl)imidazole-4-carboxamido]succinate = 5-amino-1-(5-phospho-beta-D-ribosyl)imidazole-4-carboxamide + fumarate [RHEA:23920]
  N(6)-(1,2-dicarboxyethyl)-AMP = fumarate + AMP [RHEA:16853]
